Pentose phosphate pathway in Cohnella terricola

Class: Carbohydrate degradation. Proteins placed by automatic annotation (unreviewed entries).

Sub-pathway: D-glyceraldehyde 3-phosphate and beta-D-fructose 6-phosphate from D-ribose 5-phosphate and D-xylulose 5-phosphate (non-oxidative stage)
Step 2 of 3: transaldolase (EC 2.2.1.2). Genes: fsa (FPZ45_06155, A0A559JQ64)
  D-sedoheptulose 7-phosphate + D-glyceraldehyde 3-phosphate = D-erythrose 4-phosphate + beta-D-fructose 6-phosphate [RHEA:17053]

Sub-pathway: D-ribulose 5-phosphate from D-glucose 6-phosphate (oxidative stage)
Step 1 of 3: glucose-6-phosphate dehydrogenase (NADP(+)) (EC 1.1.1.49); glucose-6-phosphate dehydrogenase [NAD(P)(+)] (EC 1.1.1.363). Genes: zwf (FPZ45_14980, A0A559JFG2), zwf (FPZ45_06145, A0A559JQ63)
  D-glucose 6-phosphate + NADP(+) = 6-phospho-D-glucono-1,5-lactone + NADPH + H(+) [RHEA:15841]
Step 3 of 3: phosphogluconate dehydrogenase (NADP(+)-dependent, decarboxylating) (EC 1.1.1.44). Genes: gndA (FPZ45_11590, A0A559JL94), gndA (FPZ45_06160, A0A559JQ93)
  6-phospho-D-gluconate + NADP(+) = D-ribulose 5-phosphate + CO2 + NADPH [RHEA:10116]
